Organism: Kaistella haifensis DSM 19056. Proteins placed by automatic annotation (unreviewed entries).

Sub-pathway: phenylpyruvate from prephenate
Step 1 of 1: prephenate dehydratase (EC 4.2.1.51). Genes: AP75_02945 (A0A246BCI9)
  prephenate + H(+) = 3-phenylpyruvate + CO2 + H2O [RHEA:21648]

Pathway: L-phenylalanine biosynthesis (amino-acid biosynthesis) in Kaistella haifensis DSM 19056.
